Organism: Lupinus albus
Source: MapMan bin assignment (PLAZA 5.0)

Genes assigned to this bin (2):
- Lalb_Chr21g0317601
- Lalb_Chr02g0157941

MapMan bin: Cytoskeleton organisation > microtubular network > microtubule Tubulin heterodimer formation > Augmin gamma-Tubulin Ring Complex recruiting complex > component AUG6
Identifier: 20.1.2.2.6
Parent bin: Cytoskeleton organisation > microtubular network > microtubule Tubulin heterodimer formation > Augmin gamma-Tubulin Ring Complex recruiting complex
